# Protein biosynthesis > organelle machinery > plastidial ribosome > plastidial ribosome-associated proteins > ribosome biogenesis factor (CGL20)

Organism: Pisum sativum
Source: MapMan bin assignment (PLAZA 5.0)

Genes assigned to this bin (1):
- Psat7g250480

Identifier: 17.7.2.3.5
Parent bin: Protein biosynthesis > organelle machinery > plastidial ribosome > plastidial ribosome-associated proteins
